Cysteine Metabolism in Roseimaritima ulvae DSM 25454
Subsystem of EMBL GEMs Roseimaritima ulvae DSM 25454, a genome-scale metabolic model of Roseimaritima ulvae DSM 25454. It holds 13 reactions and 22 genes.
The model file names no subsystems; reactions are grouped by the subsystem or pathway that their identifiers have in BiGG, VMH, KEGG or MetaCyc, so a group may be only a fragment of its pathway.

1. Alanyl aminopeptidase (cys-gly) (AMPTASECG), EC 3.4.13.18
   Cys-Gly + H2O => L-Cysteine + Glycine  (cytosol)
   Genes: WP_068131694.1 or WP_068134212.1 or WP_068137919.1 or WP_084427399.1

2. Cysteine synthase  Thiosulfate (AHSERL4), EC 2.5.1.47, 2.5.1.49, 4.2.99.8
   O-Acetyl-L-serine + Reduced thioredoxin + Thiosulfate <=> Acetate + L-Cysteine + H+ + Sulfite + Oxidized thioredoxin  (cytosol)
   Genes: WP_068131111.1

3. Cysteine desulfurase (CYSDSF)
   L-Cysteine => L-Alanine + Sulfur  (cytosol)
   Genes: WP_068141259.1

4. Cysteine transaminase (CYSTA), EC 2.6.1.3
   2-Oxoglutarate + L-Cysteine <=> L-Glutamate + Mercaptopyruvate  (cytosol)
   Genes: WP_068132676.1

5. Sulfite reductase  NADPH2 (SULR), EC 1.8.1.2
   5 H+ + 3 NADPH + Sulfite => 3 H2O + Hydrogen sulfide + 3 NADP+  (cytosol)
   Genes: WP_068141420.1

6. Cysteine synthase (CYSS), EC 2.5.1.65
   O-Acetyl-L-serine + Hydrogen sulfide => Acetate + L-Cysteine + H+  (cytosol)
   Genes: WP_068131111.1 or WP_084426198.1

7. Cysteine synthase (CYSS_2), EC 2.5.1.47, 2.5.1.65
   O-Acetyl-L-serine + Hydrogen sulfide => Acetate + L-Cysteine  (cytosol)
   Genes: WP_068131111.1

8. Sulfate adenyltransferase (SADT2), EC 2.7.7.4
   ATP + GTP + H2O + Sulfate => Adenosine 5'-phosphosulfate + GDP + Phosphate + Diphosphate  (cytosol)
   Genes: WP_068132479.1 or (WP_068131918.1 and WP_068135452.1) or (WP_068135452.1 and WP_068140780.1)

9. Adenylyl-sulfate kinase (ADSK), EC 2.7.1.25
   Adenosine 5'-phosphosulfate + ATP => ADP + H+ + 3'-Phosphoadenylyl sulfate  (cytosol)
   Genes: WP_068137990.1 or WP_068141869.1

10. Phosphoadenylyl-sulfate reductase (thioredoxin) (PAPSR), EC 1.8.4.8
   3'-Phosphoadenylyl sulfate + Reduced thioredoxin => 2 H+ + Adenosine 3',5'-bisphosphate + Sulfite + Oxidized thioredoxin  (cytosol)
   Genes: WP_068138574.1 or WP_068138741.1 or WP_068140394.1 or WP_084427249.1

11. 3',5'-bisphosphate nucleotidase (BPNT), EC 3.1.3.7
   H2O + Adenosine 3',5'-bisphosphate => AMP + Phosphate  (cytosol)
   Genes: WP_068133462.1

12. Serine O-acetyltransferase (SERAT), EC 2.3.1.30
   Acetyl-CoA + L-Serine <=> O-Acetyl-L-serine + CoA  (cytosol)
   Genes: WP_068138045.1

13. O-acetyl-L-serine sulfhydrylase (SLCYSS), EC 2.5.1.47
   O-Acetyl-L-serine + Thiosulfate => Acetate + S-Sulfo-L-cysteine  (cytosol)
   Genes: WP_068131111.1 or WP_084427261.1

Genes: WP_068137990.1, WP_068141869.1, WP_068131111.1, WP_068131694.1, WP_068134212.1, WP_068137919.1, WP_084427399.1, WP_068133462.1, WP_068141259.1, WP_084426198.1, WP_068132676.1, WP_068138574.1, WP_068138741.1, WP_068140394.1, WP_084427249.1, WP_068132479.1, WP_068131918.1, WP_068135452.1, WP_068140780.1, WP_068138045.1, WP_084427261.1, WP_068141420.1